XMP biosynthesis via de novo pathway in Microlunatus elymi

Class: Purine metabolism. Proteins placed by automatic annotation (unreviewed entries).

Sub-pathway: XMP from IMP
Step 1 of 1: IMP dehydrogenase (EC 1.1.1.205). Genes: guaB (FOE78_06525, A0A516Q5A7)
  IMP + NAD(+) + H2O = XMP + NADH + H(+) [RHEA:11708]
